Type II secretion/Type IV pili in Desulfurivibrio alkaliphilus AHT 2

Genome GCF_000092205.1 (Thermodesulfobacteriota); 19 of 27 orthologous groups present.

- FimT, Type IV pilus assembly protein FimT or FimU (COG4970): DAAHT2_RS15140 (WP_013164461.1, 186 aa)
- GspC, Type II secretion system/type IV pili GspC/PulC/PilP protein, contains PDZ domain (COG3031): DAAHT2_RS11440 (WP_157861477.1, 330 aa)
- GspD, Type II/type III secretion systems/type IV pilus secretin GspD/PulD/PilQ/YscC/InvG/EscC/HrcC,GspD/ SctC family (COG1450): DAAHT2_RS11445 (WP_013164435.1, 690 aa), DAAHT2_RS11720 (WP_013164487.1, 532 aa)
- GspE, Type II secretion system/type IV pilus assembly ATPase GspE/PulE/PilB (COG2804): DAAHT2_RS01240 (WP_013162482.1, 669 aa), DAAHT2_RS04210 (WP_013163063.1, 742 aa), DAAHT2_RS08245 (WP_049824380.1, 668 aa), DAAHT2_RS11450 (WP_013164436.1, 496 aa), DAAHT2_RS11560 (WP_041718995.1, 600 aa), DAAHT2_RS12120 (WP_013164565.1, 566 aa), DAAHT2_RS12280 (WP_162014306.1, 882 aa)
- GspF, Type II secretion system/type IV pilus membrane platform protein GspF/PulF/PilC (COG1459): DAAHT2_RS04385 (WP_013163098.1, 402 aa), DAAHT2_RS11455 (WP_013164437.1, 404 aa), DAAHT2_RS12125 (WP_013164566.1, 404 aa)
- GspL, Type II secretion system/type IV pilus alignment protein GspL/PulL/PilM (COG4972): DAAHT2_RS11745 (WP_013164492.1, 372 aa), DAAHT2_RS12100 (WP_013164561.1, 660 aa)
- GspM, Type II secretion system/type IV pilus alignment protein GspM/PulM/PilN (COG3166): DAAHT2_RS11740 (WP_013164491.1, 189 aa)
- GspN, Type II secretion system protein GspN/PulN (COG6001): DAAHT2_RS11485 (WP_013164443.1, 252 aa)
- GspO, Type II secretion system/type IV prepilin peptidase GspO/PulO/PilD (COG1989): DAAHT2_RS11820 (WP_041719004.1, 268 aa)
- GspO, Type II secretion system/type IV prepilin peptidase GspO/PulO/PilD (COG2165): DAAHT2_RS11460 (WP_013164438.1, 123 aa), DAAHT2_RS11490 (WP_013164444.1, 148 aa), DAAHT2_RS12075 (WP_013164556.1, 160 aa), DAAHT2_RS14050 (WP_013164445.1, 183 aa), DAAHT2_RS14075 (WP_013164567.1, 138 aa)
- ComE, Type II secretion system/DNA uptake membrane channel ComE/HofQ (COG4796): DAAHT2_RS11725 (WP_013164488.1, 549 aa), DAAHT2_RS12115 (WP_157861480.1, 506 aa)
- PulJ, Type II secretion system protein PulJ/XcpW (COG4795): DAAHT2_RS11465 (WP_013164439.1, 223 aa)
- PilO, Type II secretion system/type IV pilus alignment protein PilO (COG3167): DAAHT2_RS11735 (WP_013164490.1, 214 aa)
- PilE, Type IV pilus minor pilin/pseudopilin PilE (COG4968): DAAHT2_RS12080 (WP_013164557.1, 124 aa), DAAHT2_RS15255 (WP_083774439.1, 190 aa)
- PilF, Type IV pilus assembly pilotin PilF, contains TPR repeats (COG3063): DAAHT2_RS07900 (WP_013163768.1, 387 aa), DAAHT2_RS08515 (WP_013163891.1, 212 aa), DAAHT2_RS09085 (WP_041718917.1, 763 aa)
- PilT, Type IV pilus retraction ATPase PilT/PilU (COG2805): DAAHT2_RS05450 (WP_013163295.1, 360 aa), DAAHT2_RS07630 (WP_013163714.1, 392 aa)
- PilV, Type IV pilus minor pilin/pseudopilin PilV (COG4967): DAAHT2_RS14055 (WP_049824417.1, 153 aa)
- PilW, Type IV pilus minor pilin/pseudopilin PilW (COG4966): DAAHT2_RS11580 (WP_013164460.1, 234 aa)
- PilY1, Type IV pilus tip-associated adhesin PilY1 (COG3419): DAAHT2_RS11565 (WP_013164457.1, 1572 aa)
Not found in this genome: EpsS (COG6003), GspS (COG6002), FimV (COG3170), PilA (COG4969), PilJ (COG6004), PilX (COG4726), PilX2 (COG6006), PilY2 (COG6005)
